L-valine biosynthesis in Sphingomonas adhaesiva

Class: Amino-acid biosynthesis. Proteins placed by automatic annotation (unreviewed entries).

Sub-pathway: L-valine from pyruvate
Step 1 of 4: acetolactate synthase (EC 2.2.1.6). Genes: COA07_11225 (A0A2A4I6W6), COA07_11220 (A0A2A4I966)
  2 pyruvate + H(+) = (2S)-2-acetolactate + CO2 [RHEA:25249]
Step 2 of 4: ketol-acid reductoisomerase (NADP(+)) (EC 1.1.1.86); ketol-acid reductoisomerase [NAD(P)(+)] (EC 1.1.1.383). Genes: ilvC (COA07_11215, A0A2A4I779)
  (2R)-2,3-dihydroxy-3-methylbutanoate + NADP(+) = (2S)-2-acetolactate + NADPH + H(+) [RHEA:22068]
  (2R,3R)-2,3-dihydroxy-3-methylpentanoate + NADP(+) = (S)-2-ethyl-2-hydroxy-3-oxobutanoate + NADPH + H(+) [RHEA:13493]
Step 3 of 4: dihydroxy-acid dehydratase (EC 4.2.1.9). Genes: ilvD (COA07_02315, A0A2A4ICB7)
  (2R)-2,3-dihydroxy-3-methylbutanoate = 3-methyl-2-oxobutanoate + H2O [RHEA:24809]
  (2R,3R)-2,3-dihydroxy-3-methylpentanoate = (S)-3-methyl-2-oxopentanoate + H2O [RHEA:27694]
Step 4 of 4: branched-chain-amino-acid transaminase (EC 2.6.1.42). Genes: COA07_11005 (A0A2A4I6T2)
  L-isoleucine + 2-oxoglutarate = (S)-3-methyl-2-oxopentanoate + L-glutamate [RHEA:24801]
  L-leucine + 2-oxoglutarate = 4-methyl-2-oxopentanoate + L-glutamate [RHEA:18321]
  L-valine + 2-oxoglutarate = 3-methyl-2-oxobutanoate + L-glutamate [RHEA:24813]
